Urea degradation in Paenibacillus validus

Class: Nitrogen metabolism. Proteins placed by automatic annotation (unreviewed entries).

Sub-pathway: CO(2) and NH(3) from urea (urease route)
Step 1 of 1: urease (EC 3.5.1.5). Genes: ureB (GNP93_10545, A0A7X2ZA82), ureC (GNP93_11465, A0A7X2ZAE9), ureC (GNP93_10540, A0A7X2ZB96), ureA (GNP93_10550, A0A7X3CSA8)
  urea + 2 H2O + H(+) = hydrogencarbonate + 2 NH4(+) [RHEA:20557]
